Tyrosine, Tryptophan, and Phenylalanine Metabolism in Pseudonocardia dioxanivorans CB1190
Subsystem of EMBL GEMs Pseudonocardia dioxanivorans CB1190, a genome-scale metabolic model of Pseudonocardia dioxanivorans CB1190. It holds 20 reactions and 24 genes.
The model file names no subsystems; reactions are grouped by the subsystem or pathway that their identifiers have in BiGG, VMH, KEGG or MetaCyc, so a group may be only a fragment of its pathway.

1. 3-deoxy-D-arabino-heptulosonate 7-phosphate synthetase (DDPA), EC 2.5.1.54
   D-Erythrose 4-phosphate + H2O + Phosphoenolpyruvate => 2-Dehydro-3-deoxy-D-arabino-heptonate 7-phosphate + Phosphate  (cytosol)
   Genes: WP_013673177.1 or WP_013674902.1

2. 3-dehydroquinate synthase (DHQS), EC 4.2.3.4
   2-Dehydro-3-deoxy-D-arabino-heptonate 7-phosphate => 3-Dehydroquinate + Phosphate  (cytosol)
   Genes: WP_013675627.1

3. 3-dehydroquinate dehydratase, irreversible (DHQTi), EC 4.2.1.10
   3-Dehydroquinate => 3-Dehydroshikimate + H2O  (cytosol)
   Genes: WP_013675777.1

4. Shikimate dehydrogenase (SHK3Dr), EC 1.1.1.282
   3-Dehydroshikimate + H+ + Nicotinamide adenine dinucleotide phosphate - reduced <=> Nicotinamide adenine dinucleotide phosphate + Shikimate  (cytosol)
   Genes: WP_083845456.1

5. Shikimate kinase (SHKK), EC 2.7.1.71
   ATP + Shikimate => ADP + H+ + Shikimate 5-phosphate  (cytosol)
   Genes: WP_013675628.1

6. 3-phosphoshikimate 1-carboxyvinyltransferase (PSCVT), EC 2.5.1.19
   Phosphoenolpyruvate + Shikimate 5-phosphate <=> 5-O-(1-Carboxyvinyl)-3-phosphoshikimate + Phosphate  (cytosol)
   Genes: WP_013677204.1

7. Chorismate synthase (CHORS), EC 4.2.3.5
   5-O-(1-Carboxyvinyl)-3-phosphoshikimate => Chorismate + Phosphate  (cytosol)
   Genes: WP_013675629.1

8. Anthranilate synthase (ANS), EC 4.1.3.27
   Chorismate + L-Glutamine => Anthranilate + L-Glutamate + H+ + Pyruvate  (cytosol)
   Genes: WP_013674986.1 or WP_013675266.1

9. Anthranilate phosphoribosyltransferase (ANPRT), EC 2.4.2.18
   Anthranilate + 5-Phospho-alpha-D-ribose 1-diphosphate => Diphosphate + N-(5-Phospho-D-ribosyl)anthranilate  (cytosol)
   Genes: WP_013674883.1

10. Phosphoribosylanthranilate isomerase (irreversible) (PRAIi), EC 5.3.1.24
   N-(5-Phospho-D-ribosyl)anthranilate => 1-(2-Carboxyphenylamino)-1-deoxy-D-ribulose 5-phosphate  (cytosol)
   Genes: WP_013674978.1

11. Indole-3-glycerol-phosphate synthase (IGPS), EC 4.1.1.48
   1-(2-Carboxyphenylamino)-1-deoxy-D-ribulose 5-phosphate + H+ => C'-(3-Indolyl)-glycerol 3-phosphate + CO2 + H2O  (cytosol)
   Genes: WP_013674988.1

12. Tryptophan synthase (indoleglycerol phosphate) (TRPS1), EC 4.2.1.20
   C'-(3-Indolyl)-glycerol 3-phosphate + L-Serine => Glyceraldehyde 3-phosphate + H2O + L-Tryptophan  (cytosol)
   Genes: WP_013674990.1 and WP_086002806.1

13. Tryptophan synthase (indoleglycerol phosphate) (TRPS3), EC 4.2.1.20
   C'-(3-Indolyl)-glycerol 3-phosphate => Glyceraldehyde 3-phosphate + Indole  (cytosol)
   Genes: WP_013674990.1 and WP_086002806.1

14. Tryptophan synthase (indole) (TRPS2), EC 4.2.1.20
   Indole + L-Serine => H2O + L-Tryptophan  (cytosol)
   Genes: WP_013674990.1 and WP_086002806.1

15. Phenylalanine transaminase (PHETA1), EC 2.6.1.9
   2-Oxoglutarate + L-Phenylalanine <=> L-Glutamate + Phenylpyruvate  (cytosol)
   Genes: WP_013673201.1 or WP_013675655.1 or WP_013675657.1 or WP_013677500.1 or WP_013678023.1

16. Tyrosine transaminase (TYRTA), EC 2.6.1.1, 2.6.1.5, 2.6.1.57
   2-Oxoglutarate + L-Tyrosine <=> 3-(4-Hydroxyphenyl)pyruvate + L-Glutamate  (cytosol)
   Genes: WP_013673201.1 or WP_013675655.1 or WP_013675657.1 or WP_013677500.1 or WP_013678023.1

17. Indolepyruvate ferredoxin oxidoreductase (hydroxyphenylpyvurate) (IOR3b)
   3-(4-Hydroxyphenyl)pyruvate + Coenzyme A + Ferredoxin (oxidized form 4:2) <=> CO2 + H+ + 4 Hydroxyphenylacetyl CoA C29H42N7O18P3S + Ferredoxin (reduced form 4:2)  (cytosol)

18. Chorismate mutase (CHORM), EC 5.4.99.5
   Chorismate => Prephenate  (cytosol)
   Genes: WP_013673026.1 or WP_013675894.1

19. Prephenate dehydrogenase (PPND), EC 1.3.1.12
   Nicotinamide adenine dinucleotide + Prephenate => 3-(4-Hydroxyphenyl)pyruvate + CO2 + Nicotinamide adenine dinucleotide - reduced  (cytosol)
   Genes: WP_013672545.1

20. Prephenate dehydratase (PPNDH), EC 4.2.1.91
   H+ + Prephenate => CO2 + H2O + Phenylpyruvate  (cytosol)
   Genes: WP_013672383.1